MapMan bin: DNA damage response > DNA repair polymerase activities > DNA polymerase theta (TEB)
Species: Chenopodium quinoa
Database: MapMan bin assignment (PLAZA 5.0)
Identifier: 14.2.2
Parent bin: DNA damage response > DNA repair polymerase activities

Genes assigned to this bin (2):
- AUR62023039
- LOC110705255 (helicase and polymerase-containing protein TEBICHI-like)
